# Cell cycle organisation > cell cycle control > cyclin-dependent regulation > cyclin-dependent protein kinase complex > catalytic component CDKA

Organism: Ananas comosus
Source: MapMan bin assignment (PLAZA 5.0)

Genes assigned to this bin (2):
- Aco015562
- Aco022519

Identifier: 13.1.1.2.1
Parent bin: Cell cycle organisation > cell cycle control > cyclin-dependent regulation > cyclin-dependent protein kinase complex
